Phosphatidylethanolamine biosynthesis in Medicago truncatula

Class: Phospholipid metabolism. Proteins placed by automatic annotation (unreviewed entries).

Sub-pathway: phosphatidylethanolamine from CDP-diacylglycerol
Step 1 of 2: CDP-diacylglycerol--serine O-phosphatidyltransferase (EC 2.7.8.8). Genes: MTR_1g109120 (A0A072VQS4)
  a CDP-1,2-diacyl-sn-glycerol + L-serine = a 1,2-diacyl-sn-glycero-3-phospho-L-serine + CMP + H(+) [RHEA:16913]
Step 2 of 2: phosphatidylserine decarboxylase (EC 4.1.1.65). Genes: PSD2 (MTR_2g008190, G7ILA2), MTR_5g012880 (G7JXD5)
  a 1,2-diacyl-sn-glycero-3-phospho-L-serine + H(+) = a 1,2-diacyl-sn-glycero-3-phosphoethanolamine + CO2 [RHEA:20828]

Sub-pathway: phosphatidylethanolamine from ethanolamine
Step 2 of 3: ethanolamine-phosphate cytidylyltransferase (EC 2.7.7.14). Genes: MTR_7g074620 (G7KZ97), I3SRZ2
  phosphoethanolamine + CTP + H(+) = CDP-ethanolamine + diphosphate [RHEA:24592]

Not placed at a step:
Other members. Genes: B7FLX6, MTR_7g074620 (G7KZ98), MTR_8g101470 (G7LIW7), MTR_5g012880 (A0A072UNP7)
